Starch and sucrose metabolism - Methylotuvimicrobium buryatense
KEGG pathway mbur00500
Organism: Methylotuvimicrobium buryatense (Prokaryotes > Bacteria > other Gammaproteobacteria > Methylotuvimicrobium)
Derived from the reference map by orthology, which does not show that the pathway is active here.
Class: Metabolism > Carbohydrate metabolism

Glycogen biosynthesis, glucose-1P => glycogen/starch (module M00854, complete in this genome):
(1) D-Glucose 1-phosphate => UDP-glucose. UTP + D-Glucose 1-phosphate <=> Diphosphate + UDP-glucose (R00289, EC 2.7.7.9). Catalysed by UTP--glucose-1-phosphate uridylyltransferase: galU (EQU24_14970).
(2) UDP-glucose => Amylose. Reaction R00292. No gene is listed for this step.
(3) From the substrate of step 1: D-Glucose 1-phosphate => ADP-glucose. ATP + D-Glucose 1-phosphate <=> Diphosphate + ADP-glucose (R00948, EC 2.7.7.27). Catalysed by glucose-1-phosphate adenylyltransferase: glgC (EQU24_18660).
(4) ADP-glucose => Amylose. ADP-glucose + Amylose <=> ADP + Amylose (R02421, EC 2.4.1.21). Catalysed by starch synthase: glgA (EQU24_18630), glgA (EQU24_18670).
(5) Amylose <=> Starch (R02110, EC 2.4.1.18). Catalysed by 1,4-alpha-glucan branching enzyme: glgB (EQU24_18615), glgB (EQU24_18665); 1,4-alpha-glucan branching enzyme: EQU24_18635.

Trehalose biosynthesis, D-glucose-1P => trehalose (module M00565, partly present):
(1) D-Glucose 1-phosphate => ADP-glucose. Reaction R00948 (glgC), as in step 3 of module M00854.
(2) ADP-glucose => Amylose. Reaction R02421 (glgA), as in step 4 of module M00854.
(3) Amylose => Starch. Reaction R02110 (glgB, EQU24_18635), as in step 5 of module M00854.
(4) Starch => Maltodextrin. Starch + n H2O <=> (n+1) Maltodextrin (R11261, EC 3.2.1.68). Catalysed by isoamylase: glgX (EQU24_16170).
(5) Maltodextrin <=> 1-alpha-D-[(1->4)-alpha-D-Glucosyl](n-1)-alpha-D-glucopyranoside. Reaction R01824. No gene is listed for this step.
(6) 1-alpha-D-[(1->4)-alpha-D-Glucosyl](n-1)-alpha-D-glucopyranoside => alpha,alpha-Trehalose. 1-alpha-D-[(1->4)-alpha-D-Glucosyl](n-1)-alpha-D-glucopyranoside + H2O <=> alpha,alpha-Trehalose + Maltodextrin (R11256, EC 3.2.1.141). Catalysed by maltooligosyltrehalose trehalohydrolase: treZ (EQU24_12445).

Glycogen degradation, glycogen => glucose-6P (module M00855, partly present):
(1) Starch => D-Glucose 1-phosphate. Starch + Orthophosphate <=> Amylose + D-Glucose 1-phosphate (R02111, EC 2.4.1.1). Catalysed by glycogen phosphorylase: EQU24_02645, glgP (EQU24_04700), glgP (EQU24_14605), glgP (EQU24_21915); 4-alpha-glucanotransferase: malQ (EQU24_18650); 4-alpha-glucanotransferase: EQU24_08365.
(2) D-Glucose 1-phosphate <=> D-Glucose 6-phosphate (R08639, EC 5.4.2.2). Catalysed by phosphoglucomutase: EQU24_12975; phosphomannomutase / phosphoglucomutase: EQU24_00740.

Further reactions:
  D-Glucose 1-phosphate => CDP-glucose. CTP + D-Glucose 1-phosphate <=> Diphosphate + CDP-glucose (R00956, EC 2.7.7.33). Catalysed by glucose-1-phosphate cytidylyltransferase: rfbF (EQU24_17775).
  D-Glucose => D-Glucose 6-phosphate. ATP + D-Glucose <=> ADP + D-Glucose 6-phosphate (R00299, EC 2.7.1.2). Catalysed by glucokinase: glk (EQU24_03480).
  D-Glucose 6-phosphate <=> D-Fructose 6-phosphate (R00771, EC 5.3.1.9). Catalysed by glucose-6-phosphate isomerase: EQU24_00585.
  D-Glucose 1-phosphate + ADP-glucose => alpha-Maltose 1-phosphate. ADP-glucose + D-Glucose 1-phosphate <=> ADP + alpha-Maltose 1-phosphate (R11530, EC 2.4.1.342). Catalysed by alpha-maltose-1-phosphate synthase: EQU24_04450.
  alpha-Maltose 1-phosphate => Amylose. alpha-Maltose 1-phosphate + Amylose(n) <=> Orthophosphate + Amylose(n+2) (R09994, EC 2.4.99.16). Catalysed by starch synthase (maltosyl-transferring): EQU24_18625.
  Maltose => D-Glucose + Amylose. Amylose + n D-Glucose <=> n Maltose (R05196, EC 2.4.1.25). Catalysed by 4-alpha-glucanotransferase: malQ; 4-alpha-glucanotransferase: EQU24_08365.
  UDP-glucose => Sucrose 6'-phosphate. UDP-glucose + D-Fructose 6-phosphate <=> UDP + Sucrose 6'-phosphate (R00766, EC 2.4.1.14). Catalysed by sucrose-phosphate synthase: EQU24_03045.
  D-Fructose => D-Fructose 6-phosphate. ATP + D-Fructose <=> ADP + D-Fructose 6-phosphate (R00760, EC 2.7.1.4). Catalysed by fructokinase: EQU24_03055.
  Sucrose <=> D-Fructose + D-Glucose 1-phosphate. Sucrose + Orthophosphate <=> D-Fructose + D-Glucose 1-phosphate (R00803, EC 2.4.1.7). Catalysed by sucrose phosphorylase: EQU24_07870.
  Sucrose => D-Fructose + Amylose. Sucrose + Amylose <=> D-Fructose + Amylose (R01823, EC 2.4.1.4). Catalysed by amylosucrase: EQU24_03060.

Modules complete in this genome:
  Glycogen biosynthesis, glucose-1P => glycogen/starch (M00854)
